L-phenylalanine biosynthesis in Akanthomyces lecanii

Class: Amino-acid biosynthesis. Proteins placed by automatic annotation (unreviewed entries).

Sub-pathway: phenylpyruvate from prephenate
Step 1 of 1: prephenate dehydratase (EC 4.2.1.51). Genes: LLEC1_00029 (A0A179I599)
  prephenate + H(+) = 3-phenylpyruvate + CO2 + H2O [RHEA:21648]
